MapMan bin: Protein biosynthesis > cytosolic ribosome > large subunit (LSU) > LSU proteome component > RPL34 component
Species: Ostreococcus lucimarinus
Database: MapMan bin assignment (Mercator4 X4, Ensembl Plants 39)
Identifier: 17.1.1.1.34
Parent bin: Protein biosynthesis > cytosolic ribosome > large subunit (LSU) > LSU proteome component

Genes assigned to this bin (1):
- RPL34 (Ribosomal protein L34, component of cytosolic 80S ribosome and 60S large subunit)
